A KEGG organism pathway
Organism: Acinetobacter chenhuanii (Prokaryotes > Bacteria > other Gammaproteobacteria > Acinetobacter)
The steps and any description are KEGG's general ones. This genome's genes are matched to them by orthology.
Only part of this genome's gene assignments is listed here.

Reaction sequence 1 (genes listed for only part of it)
(1) UDP => dUDP. Reaction R02018.
(2) dUDP <=> dUTP. ATP + dUDP <=> ADP + dUTP (R02331, EC 2.7.4.6). Catalysed by nucleoside-diphosphate kinase: ndk (ABLB96_05210).
(3) dUTP => dUMP. dUTP + H2O <=> dUMP + Diphosphate (R02100, EC 3.6.1.23). Catalysed by dUTP diphosphatase: dut (ABLB96_06965).
(4) dUMP => dTMP. Reaction R02101 or R06613.
(5) dTMP => dTDP. ATP + dTMP <=> ADP + dTDP (R02094, EC 2.7.4.9). Catalysed by dTMP kinase: tmk (ABLB96_16105).
(6) dTDP <=> dTTP. ATP + dTDP <=> ADP + dTTP (R02093, EC 2.7.4.6). Catalysed by nucleoside-diphosphate kinase: ndk.

Reaction sequence 2 (genes listed for only part of it)
(1) UMP <=> UDP. ATP + UMP <=> ADP + UDP (R00158, EC 2.7.4.22). Catalysed by uridylate kinase: pyrH (ABLB96_10090).
(2) UDP <=> UTP. ATP + UDP <=> ADP + UTP (R00156, EC 2.7.4.6). Catalysed by nucleoside-diphosphate kinase: ndk.
(3) UTP => CTP. Reaction R00571 or R00573.
(4) CTP <=> CDP. ATP + CDP <=> ADP + CTP (R00570, EC 2.7.4.6). Catalysed by nucleoside-diphosphate kinase: ndk.

Further reactions
L-Glutamine => Carbamoyl phosphate. 2 ATP + L-Glutamine + HCO3- + H2O <=> 2 ADP + Orthophosphate + L-Glutamate + Carbamoyl phosphate (R00575, EC 6.3.5.5). Catalysed by carbamoyl-phosphate synthase large subunit: carB (ABLB96_17030); carbamoyl-phosphate synthase small subunit: carA (ABLB96_17025).
Orotate + 5-Phospho-alpha-D-ribose 1-diphosphate <=> Orotidine 5'-phosphate. Orotidine 5'-phosphate + Diphosphate <=> Orotate + 5-Phospho-alpha-D-ribose 1-diphosphate (R01870, EC 2.4.2.10). Catalysed by orotate phosphoribosyltransferase: pyrE (ABLB96_01910).
Orotidine 5'-phosphate => UMP. Orotidine 5'-phosphate <=> UMP + CO2 (R00965, EC 4.1.1.23). Catalysed by orotidine-5'-phosphate decarboxylase: pyrF (ABLB96_12550).
Uracil => UMP. UMP + Diphosphate <=> Uracil + 5-Phospho-alpha-D-ribose 1-diphosphate (R00966, EC 2.4.2.9). Catalysed by uracil phosphoribosyltransferase: upp (ABLB96_06365).
UMP => Uridine. UMP + H2O <=> Uridine + Orthophosphate (R00963, EC 3.1.3.5). Catalysed by 5'/3'-nucleotidase: surE (ABLB96_15585).
dUMP => dUDP. ATP + dUMP <=> ADP + dUDP (R02098, EC 2.7.4.9). Catalysed by dTMP kinase: tmk.
dUMP => Deoxyuridine. dUMP + H2O <=> Deoxyuridine + Orthophosphate (R02102, EC 3.1.3.5). Catalysed by 5'/3'-nucleotidase: surE.
dTMP => Thymidine. dTMP + H2O <=> Thymidine + Orthophosphate (R01569, EC 3.1.3.5). Catalysed by 5'/3'-nucleotidase: surE.
dTTP => dTMP. dTTP + H2O <=> dTMP + Diphosphate (R11323, EC 3.6.1.9, 3.6.1.-). Catalysed by nucleoside triphosphate diphosphatase: mazG (ABLB96_05630); nucleoside triphosphate pyrophosphatase: ABLB96_17495.
UTP => UMP. UTP + H2O <=> UMP + Diphosphate (R00662, EC 3.6.1.9, 3.6.1.-). Catalysed by nucleoside triphosphate diphosphatase: mazG; nucleoside triphosphate pyrophosphatase: ABLB96_17495.
CTP => CMP. CTP + H2O <=> CMP + Diphosphate (R00515, EC 3.6.1.9, 3.6.1.-). Catalysed by nucleoside triphosphate diphosphatase: mazG; nucleoside triphosphate pyrophosphatase: ABLB96_17495.
CMP => Cytidine. CMP + H2O <=> Cytidine + Orthophosphate (R00511, EC 3.1.3.5). Catalysed by 5'/3'-nucleotidase: surE.
CMP <=> CDP. ATP + CMP <=> ADP + CDP (R00512, EC 2.7.4.25). Catalysed by CMP/dCMP kinase: cmk (ABLB96_12570).
dCDP <=> dCTP. ATP + dCDP <=> ADP + dCTP (R02326, EC 2.7.4.6). Catalysed by nucleoside-diphosphate kinase: ndk.
dCMP => Deoxycytidine. dCMP + H2O <=> Deoxycytidine + Orthophosphate (R01664, EC 3.1.3.5). Catalysed by 5'/3'-nucleotidase: surE.
dCMP <=> dCDP. ATP + dCMP <=> ADP + dCDP (R01665, EC 2.7.4.25). Catalysed by CMP/dCMP kinase: cmk.
2'-Deoxy-5-hydroxymethylcytidine-5'-diphosphate => 2'-Deoxy-5-hydroxymethylcytidine-5'-triphosphate. 2'-Deoxy-5-hydroxymethylcytidine-5'-diphosphate + ATP <=> 2'-Deoxy-5-hydroxymethylcytidine-5'-triphosphate + ADP (R00139, EC 2.7.4.6). Catalysed by nucleoside-diphosphate kinase: ndk.
dCTP => dUTP. dCTP + H2O <=> dUTP + Ammonia (R02325, EC 3.5.4.13). Catalysed by dCTP deaminase: dcd (ABLB96_06470).
3'-UMP => Uridine. 3'-UMP + H2O <=> Uridine + Orthophosphate (R01877, EC 3.1.3.6). Catalysed by 5'/3'-nucleotidase: surE.
3'-CMP => Cytidine. 3'-CMP + H2O <=> Cytidine + Orthophosphate (R02370, EC 3.1.3.6). Catalysed by 5'/3'-nucleotidase: surE.

This pathway is Pyrimidine metabolism - Acinetobacter chenhuanii.
KEGG pathway achu00240
Class: Metabolism > Nucleotide metabolism

Modules complete in this genome
Pyrimidine deoxyribonucleotide biosynthesis, UDP => dTTP (M00938)
